Phospholipid metabolism in Nocardioides terrae

Class: Lipid metabolism. Proteins placed by automatic annotation (unreviewed entries).

Other members. Genes: SAMN04487968_107186 (A0A1I1K4J8), SAMN04487968_11643 (A0A1I1NLT5)
